MapMan bin: Amino acid metabolism > degradation > branched-chain amino acid > leucine > methylcrotonoyl-CoA carboxylase heterodimer > subunit alpha
Species: Glycine max
Database: MapMan bin assignment (PLAZA 5.0)
Identifier: 4.2.7.5.1.1
Parent bin: Amino acid metabolism > degradation > branched-chain amino acid > leucine > methylcrotonoyl-CoA carboxylase heterodimer

Genes assigned to this bin (2):
- LOC100804850 (methylcrotonoyl-CoA carboxylase subunit alpha, mitochondrial)
- MCCA (3-methylcrotonyl-CoA carboxylase 1)
